[NiFe] hydrogenase maturation in Desulfovibrio legallii

Class: Protein modification. Proteins placed by automatic annotation (unreviewed entries).

Member. Genes: SAMN05192586_11430 (A0A1G7P4F0), hypF (EB812_03850, A0A6H3FD95)
  C-terminal L-cysteinyl-[HypE protein] + carbamoyl phosphate + ATP + H2O = C-terminal S-carboxamide-L-cysteinyl-[HypE protein] + AMP + phosphate + diphosphate + H(+) [RHEA:55636]
